Organism: Oryza nivara. Proteins placed by automatic annotation (unreviewed entries).

Sub-pathway: GMP from XMP (L-Gln route)
Step 1 of 1: GMP synthase (glutamine-hydrolyzing) (EC 6.3.5.2). Genes: ONIVA08G11390 (A0A0E0IAA9)
  XMP + L-glutamine + ATP + H2O = GMP + L-glutamate + AMP + diphosphate + 2 H(+) [RHEA:11680]

Pathway: GMP biosynthesis (purine metabolism) in Oryza nivara.
